L-arginine degradation via AST pathway in Vibrio galatheae

Class: Amino-acid degradation. Proteins placed by automatic annotation (unreviewed entries).

Sub-pathway: L-glutamate and succinate from L-arginine
Step 4 of 5: succinylglutamate-semialdehyde dehydrogenase (EC 1.2.1.71). Genes: astD (TW81_05340, A0A0F4NMZ1)
  N-succinyl-L-glutamate 5-semialdehyde + NAD(+) + H2O = N-succinyl-L-glutamate + NADH + 2 H(+) [RHEA:10812]
Step 5 of 5: succinylglutamate desuccinylase (EC 3.5.1.96). Genes: astE (TW81_10310, A0A0F4NKJ4)
  N-succinyl-L-glutamate + H2O = L-glutamate + succinate [RHEA:15169]
